Organism: Alcaligenes faecalis ZD02, genome GCF_000967305.2 (Betaproteobacteria); 13 of 25 orthologous groups of one pathway present.

- TssA, Type VI secretion system cap component TssA/VasJ/EvfE, contains ImpA_N domain (COG3515): UZ73_RS12240 (WP_052695524.1, 356 aa)
- TssB, Type VI secretion system sheath component TssB/VipA/Hcp2 (COG3516): UZ73_RS12245 (WP_086061191.1, 185 aa)
- TssC, Type VI secretion system sheath component TssC/VipB (COG3517): UZ73_RS12250 (WP_009455530.1, 497 aa)
- TssD, Type VI secretion system tube protein TssD/Hcp (COG3157): UZ73_RS12255 (WP_035270090.1, 160 aa)
- TssE, Type VI secretion system baseplate component TssE (COG3518): UZ73_RS12260 (WP_045929477.1, 180 aa)
- TssF, Type VI secretion system baseplate component TssF/VasA (COG3519): UZ73_RS12265 (WP_045929478.1, 628 aa)
- TssG, Type VI secretion system baseplate component TssG (COG3520): UZ73_RS12270 (WP_052695525.1, 347 aa)
- TssI, Type VI secretion system spike component VgrG/TssI (COG3501): UZ73_RS12210 (WP_045929472.1, 783 aa)
- TssJ, Type VI secretion system outer membrane lipoprotein TssJ/VasD/EvfM/SciN (COG3521): UZ73_RS12285 (WP_223253981.1, 167 aa)
- TssK, Type VI secretion system baseplate component TssK/ImpJ/VasE (COG3522): UZ73_RS12290 (WP_045929481.1, 440 aa)
- TssL, Type VI secretion system membrane component TssL/VasF/DotU (COG3455): UZ73_RS12295 (WP_045929482.1, 418 aa)
- TssM, Type VI secretion system membrane component TssM/ImcF/VasK (COG3523): UZ73_RS12300 (WP_045929483.1, 1199 aa)
- TagF, Type VI secretion system regulator TagF/ImpM/SciT (COG3913): UZ73_RS12305 (WP_045929484.1, 247 aa)
Not found in this genome: TssN (COG6047), TssO (COG6048), Fha1 (COG3456), PAAR (COG4104), TagJ (COG4455), TagO (COG6040), Tai4 (COG6045), Tsi6 (COG6042), Tsi6 (COG6043), TsiV (COG6046), Tae4 (COG6044), VasL (COG6041)

Pathway or system: Type VI secretion system.
